Pathway: Butanoate metabolism - Streptococcus australis
KEGG pathway saup00650
Organism: Streptococcus australis (Prokaryotes > Bacteria > Bacilli > Streptococcus)
Genes are placed on KEGG's reference pathway by orthology. The organism may not use every step.
Class: Metabolism > Carbohydrate metabolism

[Reactions]
Acetoacetyl-CoA + Acetyl-CoA => (S)-3-Hydroxy-3-methylglutaryl-CoA. (S)-3-Hydroxy-3-methylglutaryl-CoA + CoA <=> Acetyl-CoA + H2O + Acetoacetyl-CoA (R01978, EC 2.3.3.10). Catalysed by hydroxymethylglutaryl-CoA synthase: mvaS (NCTC3168_01010).
Propan-2-ol <=> Acetone. Propan-2-ol + NAD+ <=> Acetone + NADH + H+ (R10703, EC 1.1.1.-). Catalysed by alcohol dehydrogenase: adh2 (NCTC3168_00696).
Pyruvate => Acetyl-CoA. Acetyl-CoA + Formate <=> CoA + Pyruvate (R00212, EC 2.3.1.54). Catalysed by formate C-acetyltransferase: pfl (NCTC3168_01014).
Pyruvate => (S)-2-Acetolactate. (S)-2-Acetolactate + CO2 <=> 2 Pyruvate (R00226, EC 2.2.1.6). Catalysed by acetolactate synthase I/II/III large subunit: ilvB (NCTC3168_00362); acetolactate synthase I/III small subunit: ilvH (NCTC3168_00361).
(S)-2-Acetolactate => (R)-Acetoin. (S)-2-Acetolactate <=> (R)-Acetoin + CO2 (R02948, EC 4.1.1.5). Catalysed by acetolactate decarboxylase: aldB (NCTC3168_01395).
(R)-Acetoin <=> (R,R)-Butane-2,3-diol. (R,R)-Butane-2,3-diol + NAD+ <=> (R)-Acetoin + NADH + H+ (R02946, EC 1.1.1.4). Catalysed by (R,R)-butanediol dehydrogenase / meso-butanediol dehydrogenase / diacetyl reductase: gutB (NCTC3168_01154); meso-butanediol dehydrogenase / (S,S)-butanediol dehydrogenase / diacetyl reductase: butA (NCTC3168_01570).
Diacetyl => (R)-Acetoin. (R)-Acetoin + NAD+ <=> Diacetyl + NADH + H+ (R02855, EC 1.1.1.303). Catalysed by (R,R)-butanediol dehydrogenase / meso-butanediol dehydrogenase / diacetyl reductase: gutB; meso-butanediol dehydrogenase / (S,S)-butanediol dehydrogenase / diacetyl reductase: butA.
Diacetyl => (S)-Acetoin. Diacetyl + NADH + H+ <=> (S)-Acetoin + NAD+ (R09078, EC 1.1.1.304). Catalysed by meso-butanediol dehydrogenase / (S,S)-butanediol dehydrogenase / diacetyl reductase: butA.
(S)-Acetoin <=> (S,S)-Butane-2,3-diol. (S,S)-Butane-2,3-diol + NAD+ <=> (S)-Acetoin + NADH + H+ (R03707, EC 1.1.1.76). Catalysed by meso-butanediol dehydrogenase / (S,S)-butanediol dehydrogenase / diacetyl reductase: butA.
Butanal => Butanoyl-CoA. Butanal + CoA + NAD+ <=> Butanoyl-CoA + NADH + H+ (R01172, EC 1.2.1.10). Catalysed by acetaldehyde dehydrogenase / alcohol dehydrogenase: adhE (NCTC3168_00697).
meso-2,3-Butanediol <=> (S)-Acetoin. meso-2,3-Butanediol + NAD+ <=> (S)-Acetoin + NADH + H+ (R10504, EC 1.1.1.-). Catalysed by (R,R)-butanediol dehydrogenase / meso-butanediol dehydrogenase / diacetyl reductase: gutB.
meso-2,3-Butanediol <=> (R)-Acetoin. meso-2,3-Butanediol + NAD+ <=> (R)-Acetoin + NADH + H+ (R10505, EC 1.1.1.-). Catalysed by meso-butanediol dehydrogenase / (S,S)-butanediol dehydrogenase / diacetyl reductase: butA.
